AGORA2 Bacillus paralicheniformis ATCC 9945a: Histidine metabolism
Organism: Bacillus paralicheniformis ATCC 9945a
12 reactions and 14 genes.

1. ATP phosphoribosyltransferase (ATPPRT), EC 2.4.2.17
   ATP + 5-Phospho-alpha-D-ribose 1-diphosphate → Diphosphate + 1-(5-Phosphoribosyl)-ATP  (cytosol)
   Genes: BALI_RS18420 or (BALI_RS18425 and unknown gene)
   MetaNetX MNXR68424

2. phosphoribosyl-ATP pyrophosphatase (PRATPP), EC 3.6.1.31
   Water + 1-(5-Phosphoribosyl)-ATP → proton + Diphosphate + 1-(5-Phosphoribosyl)-AMP  (cytosol)
   Genes: BALI_RS18390 and BALI_RS18390
   MetaNetX MNXR4426

3. phosphoribosyl-AMP cyclohydrolase (PRAMPC), EC 3.5.4.19
   Water + 1-(5-Phosphoribosyl)-AMP → 1-(5-Phosphoribosyl)-5-[(5-phosphoribosylamino)methylideneamino]imidazole-4-carboxamide  (cytosol)
   Genes: BALI_RS18390 and BALI_RS18390
   MetaNetX MNXR4424

4. 1-(5-phosphoribosyl)-5-[(5-phosphoribosylamino)methylideneamino)imidazole-4-carboxamide isomerase (PRMICI), EC 5.3.1.16
   1-(5-Phosphoribosyl)-5-[(5-phosphoribosylamino)methylideneamino]imidazole-4-carboxamide ⇌ 5-[(5-phospho-1-deoxyribulos-1-ylamino)methylideneamino]-1-(5-phosphoribosyl)imidazole-4-carboxamide  (cytosol)
   Genes: BALI_RS18400
   MetaNetX MNXR4439

5. Imidazole-glycerol-3-phosphate synthase (IG3PS), EC 2.4.2.-
   L-glutamine + 5-[(5-phospho-1-deoxyribulos-1-ylamino)methylideneamino]-1-(5-phosphoribosyl)imidazole-4-carboxamide → 5-Amino-1-(5-Phospho-D-ribosyl)imidazole-4-carboxamide + D-erythro-1-(Imidazol-4-yl)glycerol 3-phosphate + L-glutamate + proton  (cytosol)
   Genes: BALI_RS18395 and BALI_RS18405
   MetaNetX MNXR31741

6. imidazoleglycerol-phosphate dehydratase (IGPDH), EC 4.2.1.19
   D-erythro-1-(Imidazol-4-yl)glycerol 3-phosphate → Water + 3-(Imidazol-4-yl)-2-oxopropyl phosphate  (cytosol)
   Genes: BALI_RS18410
   MetaNetX MNXR3090

7. Histidinol-phosphate aminotransferase (EC 2.6.1.9) (HSTPTr)
   2-Oxoglutarate + L-Histidinol phosphate ⇌ L-glutamate + 3-(Imidazol-4-yl)-2-oxopropyl phosphate  (cytosol)
   Genes: BALI_RS12080 and BALI_RS12080
   MetaNetX MNXR31722

8. histidinol-phosphatase (HISTP), EC 3.1.3.15
   Water + L-Histidinol phosphate → L-Histidinol + hydrogenphosphate  (cytosol)
   Genes: BALI_RS15605
   MetaNetX MNXR2969

9. L-histidinol:NAD+ oxidoreductase (HISTDOX)
   L-Histidinol + Nicotinamide adenine dinucleotide ⇌ proton + L-Histidinal + Nicotinamide adenine dinucleotide - reduced  (cytosol)
   Genes: BALI_RS18415
   MetaNetX MNXR58251

10. L-histidinal:NAD+ oxidoreductase (HISTLOX)
   Water + L-Histidinal + Nicotinamide adenine dinucleotide → 2 proton + L-histidine + Nicotinamide adenine dinucleotide - reduced  (cytosol)
   Genes: BALI_RS18415
   MetaNetX MNXR59227

11. Imidazole Acetaldeyde Dehydrogenase (IMACTD), EC 1.2.1.3
   Water + imidazole-4-acetaldehyde + Nicotinamide adenine dinucleotide → 2 proton + imidazol-4-ylacetate + Nicotinamide adenine dinucleotide - reduced  (cytosol)
   Genes: BALI_RS04190 or BALI_RS19820 or BALI_RS11330
   Rhea 31062; KEGG R04065; MetaNetX MNXR95745

12. iad[c] amidohydrolase (INHINDH), EC 3.5.1.4
   Water + Indole-3-acetamide → indole-3-acetate + Ammonium  (cytosol)
   Genes: BALI_RS07795
   MetaNetX MNXR81679

Genes: BALI_RS18420, BALI_RS18425, BALI_RS18415, BALI_RS15605, BALI_RS12080, BALI_RS18395, BALI_RS18405, BALI_RS18410, BALI_RS04190, BALI_RS19820, BALI_RS11330, BALI_RS07795, BALI_RS18390, BALI_RS18400